# Polyketide sugar unit biosynthesis - Corynebacterium uterequi
KEGG pathway cut00523
Organism: Corynebacterium uterequi (Prokaryotes > Bacteria > Actinomycetota > Corynebacterium)
Derived from the reference map by orthology, which does not show that the pathway is active here.
Class: Metabolism > Metabolism of terpenoids and polyketides

[dTDP-L-Rha biosynthesis, Glc-1P => dTDP-L-Rha (module M00793, complete in this genome)]
(1) D-Glucose 1-phosphate => dTDP-glucose. dTTP + D-Glucose 1-phosphate <=> Diphosphate + dTDP-glucose (R02328, EC 2.7.7.24). Catalysed by glucose-1-phosphate thymidylyltransferase: rmlA (CUTER_01070).
(2) dTDP-glucose => dTDP-4-oxo-6-deoxy-D-glucose. dTDP-glucose <=> dTDP-4-oxo-6-deoxy-D-glucose + H2O (R06513, EC 4.2.1.46). Catalysed by dTDP-glucose 4,6-dehydratase: rmlB (CUTER_01080).
(3) dTDP-4-oxo-6-deoxy-D-glucose <=> dTDP-4-dehydro-beta-L-rhamnose (R06514, EC 5.1.3.13). Catalysed by dTDP-4-dehydrorhamnose 3,5-epimerase/reductase: CUTER_01075.
(4) dTDP-4-dehydro-beta-L-rhamnose => dTDP-L-rhamnose. dTDP-L-rhamnose + NADP+ <=> dTDP-4-dehydro-beta-L-rhamnose + NADPH + H+ (R02777, EC 1.1.1.133). Catalysed by dTDP-4-dehydrorhamnose 3,5-epimerase/reductase: CUTER_01075.

[Modules complete in this genome]
- dTDP-L-Rha biosynthesis, Glc-1P => dTDP-L-Rha (M00793)
